# Acarbose and validamycin biosynthesis - Blautia hydrogenotrophica
KEGG pathway bhv00525
Organism: Blautia hydrogenotrophica (Prokaryotes > Bacteria > Clostridia > Blautia)
Projected from a reference pathway through KEGG orthologs, so not all of it need apply to this organism.
Class: Metabolism > Biosynthesis of other secondary metabolites

## Reactions
- D-Glucose 1-phosphate => dTDP-glucose. dTTP + D-Glucose 1-phosphate <=> Diphosphate + dTDP-glucose (R02328, EC 2.7.7.24). Catalysed by glucose-1-phosphate thymidylyltransferase: rmlA (BLHYD_28310).
- dTDP-glucose => dTDP-4-oxo-6-deoxy-D-glucose. dTDP-glucose <=> dTDP-4-oxo-6-deoxy-D-glucose + H2O (R06513, EC 4.2.1.46). Catalysed by dTDP-glucose 4,6-dehydratase: rffG (BLHYD_28320).

## Compounds on the reference map, across all species
D-Glucose 1-phosphate; dTDP-glucose; dTDP-4-amino-4,6-dideoxy-D-glucose; Acarbose; dTDP-4-oxo-6-deoxy-D-glucose; Validamycin A; 2-epi-5-epi-Valiolone; 2-epi-5-epi-Valiolone 7-phosphate; 5-epi-Valiolone 7-phosphate; 5-epi-Valiolone; 2-Keto-5-epi-valiolone; Valienone; Valienone 7-phosphate; Salbostatin; Cetoniacytone A; Validoxylamine A; alpha-D-Sedoheptulopyranose 7-phosphate; Acarbose 7IV-phosphate; 5-epi-Valiolol 7-phosphate; 1-epi-Valienol 7-phosphate; 1,7-Diphospho-1-epi-valienol; NDP-1-epi-valienol 7-phosphate; dTDP-acarviose-7-phosphate; 1-epi-Valienol 1-phosphate; NDP-1-epi-valienol; Salbostatin 6'-phosphate; Validamine 7-phosphate; Validone 7-phosphate; Validoxylamine A 7'-phosphate; 2-Amino-5-epi-valiolone; 2-Aminovalienone; Cetoniacytone B; Validamycin B; Valienol 1-phosphate; GDP-valienol; Valienol 7-phosphate

## Related pathways
- Pentose phosphate pathway; Amino sugar and nucleotide sugar metabolism
